Path2Models BMID000000141383: Aminoacyl-tRNA biosynthesis
Organism: Chlamydophila abortus (strain S26/3)
25 reactions and 45 genes.
The model assigns no subsystems; reactions are grouped by the KEGG pathway of their KEGG reaction, so a group may be only a fragment of its pathway. Arrows are two-way because the pipeline did not curate directions.

- (6S)-5,6,7,8-tetrahydrofolate + N-formylmethionyl-tRNA(fMet) ⇌ 10-formyltetrahydrofolate(2-) + Met-tRNA(Met) in the intracellular. 10-Formyltetrahydrofolate:L-methionyl-tRNA N-formyltransferase (EC 2.1.2.9), encoded by CAB091.
- H(+) + diphosphate(3-) + AMP + Met-tRNA(Met) ⇌ ATP + L-methionine zwitterion + tRNA(Met) in the intracellular. L-Methionine:tRNAMet ligase (AMP-forming) (EC 6.1.1.10), encoded by CAB622 or MetaCyc_GJB0_637_MONOMER.
- H(+) + ATP + L-cysteine zwitterion + tRNA(Cys) ⇌ diphosphate(3-) + AMP + L-cysteinyl-tRNA(Cys) in the intracellular. L-Cysteine:tRNA(Cys) ligase (AMP-forming) (EC 6.1.1.16), encoded by CAB806 or MetaCyc_GJB0_825_MONOMER.
- ATP + L-glutamate + tRNA(Glu) ⇌ diphosphate(3-) + AMP + L-glutamyl-tRNA(Glu) in the intracellular. L-glutamate:tRNA(Glu) ligase (AMP-forming) (EC 6.1.1.17, 6.1.1.24), encoded by CAB179 or MetaCyc_GJB0_192_MONOMER.
- H2O + ATP + L-glutamine zwitterion + L-glutamyl-tRNA(Glu) ⇌ 2 H(+) + ADP + L-glutamate + Gln-tRNA(Gln) + phosphate in the intracellular. Glu-tRNA(Gln):L-glutamine amido-ligase(ADP-forming) (EC 6.3.5.7), encoded by CAB285 or CAB286 or CAB287 or MetaCyc_GJB0_292_MONOMER or MetaCyc_GJB0_293_MONOMER or MetaCyc_GJB0_294_MONOMER.
- H(+) + diphosphate(3-) + AMP + Gln-tRNA(Gln) ⇌ ATP + L-glutamine zwitterion + tRNA(Gln) in the intracellular. L-Glutamine:tRNA(Gln) ligase (AMP-forming) (EC 6.1.1.18), no gene assigned.
- H2O + ATP + L-glutamine zwitterion + L-aspartyl-tRNA(Asn) ⇌ 2 H(+) + ADP + L-glutamate + Asn-tRNA(Asn) + phosphate in the intracellular. Asp-tRNA(Asn):L-glutamine amido-ligase (ADP-forming) (EC 6.3.5.6), encoded by CAB285 or CAB286 or CAB287.
- H(+) + diphosphate(3-) + AMP + Asn-tRNA(Asn) ⇌ L-asparagine zwitterion + ATP + tRNA(Asn) in the intracellular. L-Asparagine:tRNA(Asn) ligase (AMP-forming) (EC 6.1.1.22), no gene assigned.
- H(+) + ATP + tRNA(Gln) + L-glutamate ⇌ diphosphate(3-) + AMP + L-glutamyl-tRNA(Glu) in the intracellular. L-Glutamate:tRNA(Gln) ligase (AMP-forming) (EC 6.1.1.24), encoded by MetaCyc_GJB0_192_MONOMER.
- H(+) + diphosphate(3-) + AMP + L-isoleucyl-tRNA(Ile) ⇌ L-isoleucine zwitterion + ATP + tRNA(Ile) in the intracellular. L-Isoleucine:tRNA(Ile) ligase (AMP-forming) (EC 6.1.1.5), encoded by CAB634 or MetaCyc_GJB0_650_MONOMER.
- H(+) + diphosphate(3-) + AMP + L-histidyl-tRNA(His) ⇌ L-histidine zwitterion + ATP + tRNA(His) in the intracellular. L-Histidine:tRNA(His) ligase (AMP-forming) (EC 6.1.1.21), encoded by CAB078 or MetaCyc_GJB0_83_MONOMER.
- H(+) + diphosphate(3-) + AMP + L-phenylalanyl-tRNA(Phe) ⇌ ATP + tRNA(Phe) + L-phenylalanine in the intracellular. L-Phenylalanine:tRNA(Ala) ligase (AMP-forming) (EC 6.1.1.20), encoded by CAB145 or CAB736 or MetaCyc_GJB0_154_MONOMER or MetaCyc_GJB0_758_MONOMER.
- 2 H(+) + diphosphate(3-) + AMP + Arg-tRNA(Arg) ⇌ ATP + L-argininium(1+) + tRNA(Arg) in the intracellular. L-Arginine:tRNA(Arg) ligase (AMP-forming) (EC 6.1.1.19), encoded by CAB169 or MetaCyc_GJB0_182_MONOMER.
- H(+) + diphosphate(3-) + AMP + glycyl-tRNA(Gly) ⇌ glycine + ATP + tRNA(Gly) in the intracellular. glycine:tRNA(Gly) ligase (AMP-forming) (EC 6.1.1.14), encoded by CAB792 or MetaCyc_GJB0_811_MONOMER.
- ATP + L-aspartate(1-) + tRNA(Asp) ⇌ diphosphate(3-) + AMP + L-aspartyl-tRNA(Asn) in the intracellular. L-Aspartate:tRNA(Asp) ligase (AMP-forming) (EC 6.1.1.12, 6.1.1.23), encoded by CAB079 or MetaCyc_GJB0_84_MONOMER.
- H(+) + diphosphate(3-) + AMP + L-seryl-tRNA(Ser) ⇌ ATP + L-serine + tRNA(Ser) in the intracellular. L-Serine:tRNA(Ser) ligase (AMP-forming) (EC 6.1.1.11), encoded by CAB865 or MetaCyc_GJB0_887_MONOMER.
- H(+) + ATP + L-serine + tRNA(Sec) ⇌ diphosphate(3-) + AMP + L-seryl-tRNA(Sec) in the intracellular. L-serine:tRNASec ligase (AMP-forming) (EC 6.1.1.11), encoded by CAB865 or MetaCyc_GJB0_887_MONOMER.
- H(+) + diphosphate(3-) + AMP + L-valyl-tRNA(Val) ⇌ L-valine zwitterion + ATP + tRNA(Val) in the intracellular. L-Valine:tRNAVal ligase (AMP-forming) (EC 6.1.1.9), encoded by CAB648 or MetaCyc_GJB0_665_MONOMER.
- H(+) + diphosphate(3-) + AMP + Ala-tRNA(Ala) ⇌ ATP + L-alanine zwitterion + tRNA(Ala) in the intracellular. L-Alanine:tRNA(Ala) ligase (AMP-forming) (EC 6.1.1.7), encoded by CAB842 or MetaCyc_GJB0_861_MONOMER.
- H(+) + ATP + L-lysinium(1+) + MNXM95609 ⇌ diphosphate(3-) + AMP + L-lysyl-tRNA(Lys) in the intracellular. L-Lysine:tRNALys ligase (AMP-forming) (EC 6.1.1.6), encoded by CAB807 or MetaCyc_GJB0_826_MONOMER.
- H(+) + diphosphate(3-) + AMP + Leu-tRNA(Leu) ⇌ L-leucine zwitterion + ATP + tRNA(Leu) in the intracellular. L-Leucine:tRNA(Leu) ligase (AMP-forming) (EC 6.1.1.4), encoded by CAB585 or MetaCyc_GJB0_601_MONOMER.
- H(+) + diphosphate(3-) + AMP + L-threonyl-tRNA(Thr) ⇌ L-threonine zwitterion + ATP + tRNA(Thr) in the intracellular. L-Threonine:tRNA(Thr) ligase (AMP-forming) (EC 6.1.1.3), encoded by CAB926 or MetaCyc_GJB0_948_MONOMER.
- H(+) + diphosphate(3-) + AMP + L-tryptophyl-tRNA(Trp) ⇌ ATP + tRNA(Trp) + L-tryptophan zwitterion in the intracellular. L-Tryptophan -tRNA(Trp) ligase (AMP-forming) (EC 6.1.1.2), encoded by CAB930 or MetaCyc_GJB0_952_MONOMER.
- H(+) + diphosphate(3-) + AMP + L-tyrosyl-tRNA(Tyr) ⇌ ATP + L-tyrosine zwitterion + tRNA(Tyr) in the intracellular. L-Tyrosine:tRNA(Tyr) ligase (AMP-forming) (EC 6.1.1.1), encoded by CAB417 or MetaCyc_GJB0_430_MONOMER.
- H(+) + diphosphate(3-) + AMP + L-prolyl-tRNA(Pro) ⇌ L-proline + ATP + tRNA(Pro) in the intracellular. L-proline:tRNA(Pro) ligase (AMP-forming) (EC 6.1.1.15), encoded by CAB240 or MetaCyc_GJB0_253_MONOMER.

Genes: CAB091, CAB179, MetaCyc_GJB0_192_MONOMER, CAB634, MetaCyc_GJB0_650_MONOMER, CAB078, MetaCyc_GJB0_83_MONOMER, CAB145, CAB736, MetaCyc_GJB0_154_MONOMER, MetaCyc_GJB0_758_MONOMER, CAB169, MetaCyc_GJB0_182_MONOMER, CAB806, MetaCyc_GJB0_825_MONOMER, CAB792, MetaCyc_GJB0_811_MONOMER, CAB079, MetaCyc_GJB0_84_MONOMER, CAB865, MetaCyc_GJB0_887_MONOMER, CAB622, MetaCyc_GJB0_637_MONOMER, CAB648, MetaCyc_GJB0_665_MONOMER, CAB842, MetaCyc_GJB0_861_MONOMER, CAB807, MetaCyc_GJB0_826_MONOMER, CAB585, MetaCyc_GJB0_601_MONOMER, CAB926, MetaCyc_GJB0_948_MONOMER, CAB930, MetaCyc_GJB0_952_MONOMER, CAB417, MetaCyc_GJB0_430_MONOMER, CAB240, MetaCyc_GJB0_253_MONOMER, CAB285, CAB286, CAB287, MetaCyc_GJB0_292_MONOMER, MetaCyc_GJB0_293_MONOMER, MetaCyc_GJB0_294_MONOMER